Pathway: Biotin metabolism - Sebaldella termitidis
KEGG pathway str00780
Organism: Sebaldella termitidis (Prokaryotes > Bacteria > Fusobacteriota > Sebaldella)
Derived from the reference map by orthology, which does not show that the pathway is active here.
Class: Metabolism > Metabolism of cofactors and vitamins

Biotin (vitamin H or vitamin B7) is the essential cofactor of biotin-dependent carboxylases, such as pyruvate carboxylase and acetyl-CoA carboxylase. Mammals cannot synthesize biotin, while in bacteria, fungi, and plants it is synthesized from pimelate thioester through different pathways. In E. coli and many organisms, pimelate thioester is derived from malonyl-ACP. The pathway starts with the methylation to malonyl-ACP methyl ester, followed by the fatty acid chain elongation cycle to form pimeloyl-ACP methyl ester, which is then demethylated to form pimeloyl-ACP. Pimeloyl-ACP is converted to biotin through the final four steps in the biotin bicyclic ring assembly, which are conserved among biotin-producing organisms. In B. subtilis, biotin is derived from pimeloyl-ACP formed by oxidative cleavage of long-chain acyl-ACPs. Some bacteria synthesize biotin from pimeloyl-CoA derived from pimelate. Biotin is covalently attached to biotin-dependent carboxylase by biotin protein ligase, also known as holocarboxylase synthase in mammals, to form an active holocarboxylase. After degradation of the biotinylated carboxylase into biocytin, it is further degraded by biotinidase to release free biotin, which is recycled in holocarboxylase synthesis. Biotin is catabolized by beta-oxidation of the valeric acid side chain or oxidation of sulfur in the heterocyclic ring.

Pimeloyl-ACP biosynthesis, BioC-BioH pathway, malonyl-ACP => pimeloyl-ACP (module M00572, partly present):
1) Malonyl-[acyl-carrier protein] => Malonyl-[acp] methyl ester. Reaction R09543. No gene is listed for this step.
2) Malonyl-[acp] methyl ester => 3-Ketoglutaryl-[acp] methyl ester. Malonyl-[acp] methyl ester + Malonyl-[acyl-carrier protein] <=> 3-Ketoglutaryl-[acp] methyl ester + CO2 + Acyl-carrier protein (R10115, EC 2.3.1.179). Catalysed by 3-oxoacyl-[acyl-carrier-protein] synthase II: Sterm_0299, Sterm_2461.
3) 3-Ketoglutaryl-[acp] methyl ester => 3-Hydroxyglutaryl-[acp] methyl ester. 3-Ketoglutaryl-[acp] methyl ester + NADPH + H+ <=> 3-Hydroxyglutaryl-[acp] methyl ester + NADP+ (R10116, EC 1.1.1.100). Catalysed by 3-oxoacyl-[acyl-carrier protein] reductase: Sterm_0032, Sterm_3636.
4) 3-Hydroxyglutaryl-[acp] methyl ester => Enoylglutaryl-[acp] methyl ester. 3-Hydroxyglutaryl-[acp] methyl ester <=> Enoylglutaryl-[acp] methyl ester + H2O (R10117, EC 4.2.1.59). Catalysed by 3-hydroxyacyl-[acyl-carrier-protein] dehydratase: Sterm_2353.
5) Enoylglutaryl-[acp] methyl ester => Glutaryl-[acp] methyl ester. Reaction R10118. No gene is listed for this step.
6) Glutaryl-[acp] methyl ester => 3-Ketopimeloyl-[acp] methyl ester. Glutaryl-[acp] methyl ester + Malonyl-[acyl-carrier protein] <=> 3-Ketopimeloyl-[acp] methyl ester + CO2 + Acyl-carrier protein (R10119, EC 2.3.1.179). Catalysed by 3-oxoacyl-[acyl-carrier-protein] synthase II: Sterm_0299, Sterm_2461.
7) 3-Ketopimeloyl-[acp] methyl ester => 3-Hydroxypimeloyl-[acp] methyl ester. 3-Ketopimeloyl-[acp] methyl ester + NADPH + H+ <=> 3-Hydroxypimeloyl-[acp] methyl ester + NADP+ (R10120, EC 1.1.1.100). Catalysed by 3-oxoacyl-[acyl-carrier protein] reductase: Sterm_0032, Sterm_3636.
8) 3-Hydroxypimeloyl-[acp] methyl ester => Enoylpimeloyl-[acp] methyl ester. 3-Hydroxypimeloyl-[acp] methyl ester <=> Enoylpimeloyl-[acp] methyl ester + H2O (R10121, EC 4.2.1.59). Catalysed by 3-hydroxyacyl-[acyl-carrier-protein] dehydratase: Sterm_2353.
9) Enoylpimeloyl-[acp] methyl ester => Pimeloyl-[acyl-carrier protein] methyl ester. Reaction R10122. No gene is listed for this step.
10) Pimeloyl-[acyl-carrier protein] methyl ester => Pimeloyl-[acyl-carrier protein]. Reaction R09725. No gene is listed for this step.

Further reactions:
- Dethiobiotin => Biotin. Dethiobiotin + Sulfur donor + 2 S-Adenosyl-L-methionine + 2 e- + 2 H+ <=> Biotin + 2 L-Methionine + 2 5'-Deoxyadenosine (R01078, EC 2.8.1.6). Catalysed by biotin synthase: Sterm_1100.
- Biotin => Biotinyl-5'-AMP. ATP + Biotin <=> Diphosphate + Biotinyl-5'-AMP (R01074, EC 6.3.4.15). Catalysed by BirA family transcriptional regulator, biotin operon repressor / biotin---[acetyl-CoA-carboxylase] ligase: Sterm_0153.
- Biotinyl-5'-AMP => Holo-[carboxylase]. Biotinyl-5'-AMP + Apo-[carboxylase] <=> AMP + Holo-[carboxylase] (R05145, EC 6.3.4.15). Catalysed by BirA family transcriptional regulator, biotin operon repressor / biotin---[acetyl-CoA-carboxylase] ligase: Sterm_0153.
